Malonyl-CoA biosynthesis in Blastobotrys ciferrii

Class: Lipid metabolism. Proteins placed by automatic annotation (unreviewed entries).

Sub-pathway: malonyl-CoA from acetyl-CoA
Step 1 of 1: biotin carboxylase (EC 6.3.4.14); acetyl-CoA carboxylase (EC 6.4.1.2). Genes: TRICI_004807 (A0A642V438)
  N(6)-biotinyl-L-lysyl-[protein] + hydrogencarbonate + ATP = N(6)-carboxybiotinyl-L-lysyl-[protein] + ADP + phosphate + H(+) [RHEA:13501]
  hydrogencarbonate + acetyl-CoA + ATP = malonyl-CoA + ADP + phosphate + H(+) [RHEA:11308]
